A pathway in Bos taurus.

Interactions:
- NADH leads to NAD + Hydrogen (catalysed by NDUFS7:NDUFA4:NDUFB4:NDUFS5:NDUFB9:NDUFS1:B9:NDUFB7:NDUFB2:NDUFB1:NDUFS6:KFYI:NDUFV3:ASHI:NDUFA8:NDUFAB1:B13:NDUFB6:NDUFA10:NDUFA9:NDUFA7:NDUFC2:NDUFS4:ND4L:NDUFA4L2 (COXFA4L2):NDUFB10:GZMB:NDUFS3:NDUFV2:ND5:ND3:NDUFA2:B15:NDUFS2:NDUFS8:NDUFB5:ND1:NDUFA6:ND6:NDUFA11:NDUFV1:ND4:ND2 complex)
- ADP + Hydrogen leads to ATP (catalysed by ATP5F1D:ATP5MC3:2xATP5G1:ATP6:ATP5PO:ATP5F1 (LOC788745):ATP5MG:MT-ATP6:MT-ATP8:ATP5G2:ATP5PD:ATP6AP1:ATP5E (LOC132345003):ATP5ME:ATP5F1B:DMAC2L:ATP5PF:ATP6AP2:ATP5J2:ATP5F1A complex)

Genes and proteins (61): NDUFS7, ATP5F1D, ATP5MC3, NDUFA4, NDUFB4, NDUFS5, NDUFB9, NDUFS1, B9, NDUFB7, NDUFB2, NDUFB1, ATP6, NDUFS6, KFYI, NDUFV3, ASHI, NDUFA8, NDUFAB1, B13, NDUFB6, NDUFA10, NDUFA9, ATP5PO, NDUFA7, LOC788745, NDUFC2, ATP5MG, MT-ATP6, NDUFS4, ND4L, COXFA4L2, ATP5G2, NDUFB10, GZMB, ATP5PD, NDUFS3, NDUFV2, ND5, ND3, NDUFA2, B15, NDUFS2, NDUFS8, ATP6AP1, NDUFB5, LOC132345003, ATP5ME, ATP5F1B, ND1, DMAC2L, ATP5PF, ATP6AP2, ATP5J2, NDUFA6, ND6, NDUFA11, ATP5F1A, NDUFV1, ND4, ND2

Metabolites: NAD (HMDB0000902), NADH (HMDB0001487), ADP (HMDB0001341), ATP (HMDB0000538), Hydrogen (CHEBI:15378)

This is the pathway: Oxidative phosphorylation
Bos taurus pathway, WikiPathways WP623
This pathway was inferred from Homo sapiens pathway WP623.gpml (WP623_r137556) with a 95.0% conversion rate.
Classified as: oxidative phosphorylation pathway

Oxidative phosphorylation is the process in which ATP is formed as a result of the transfer of electrons from NADH or FADH2 to O2 by a series of electron carriers. This process, which takes place in mitochondria, is the major source of ATP in aerobic organisms. Source

Proteins on this pathway have targeted assays available via the CPTAC Assay Portal

Diagram labels: Nicotinamide nucleotide transhydrogenase; ATP synthase
Literature for components:
- ADP: PMID 15869601
- ATP: PMID 15490415
References:
- Rutkowski B et al. (2004) Disturbances of purine nucleotide metabolism in uremia. Semin Nephrol. PMID 15490415
- Dimroth P et al. (2000) Crucial role of the membrane potential for ATP synthesis by F(1)F(o) ATP synthases. J Exp Biol. PMID 10600673
- Tager JM et al. (1966) Chemi-osmotic theory of oxidative phosphorylation. Nature. PMID 4381909
- Schultz BE et al. (2001) Structures and proton-pumping strategies of mitochondrial respiratory enzymes. Annu Rev Biophys Biomol Struct. PMID 11340051
- Mitchell P (1979) Keilin's respiratory chain concept and its chemiosmotic consequences. Science. PMID 388618
- Mathews FS (1985) The structure, function and evolution of cytochromes. Prog Biophys Mol Biol. PMID 3881803
- Porter RK et al. (1995) Mitochondrial proton conductance and H+/O ratio are independent of electron transport rate in isolated hepatocytes. Biochem J. PMID 7654171
- Mitchell P et al. (1967) Chemiosmotic hypothesis of oxidative phosphorylation. Nature. PMID 4291593
- Crane FL (2001) Biochemical functions of coenzyme Q10. J Am Coll Nutr. PMID 11771674
- Quinton TM et al. (2005) Lipid rafts are required in Galpha(i) signaling downstream of the P2Y12 receptor during ADP-mediated platelet activation. J Thromb Haemost. PMID 15869601
- Rich PR (2003) The molecular machinery of Keilin's respiratory chain. Biochem Soc Trans. PMID 14641005